# Cationic antimicrobial peptide (CAMP) resistance - Staphylococcus argenteus
KEGG pathway suh01503
Organism: Staphylococcus argenteus (Prokaryotes > Bacteria > Bacilli > Staphylococcus)
Derived from the reference map by orthology, which does not show that the pathway is active here.
Class: Human Diseases > Drug resistance: antimicrobial

## Interactions and regulation (reference wiring, genes placed by orthology)
Key: -> activation, -| inhibition, => induced expression, =| repressed expression, --- binding, -+- dissociation, ..> indirect effect, -/- lost interaction, ... state change.
SAMSHR1132_17870 [sak] -| Defensin alpha-1
Polymyxin B (INN) -> SAMSHR1132_06060 [graS]
SAMSHR1132_06060 [graS] -> SAMSHR1132_06050 [graR]
SAMSHR1132_06050 [graR] => SAMSHR1132_07840 [dltA]; SAMSHR1132_07850 [dltB]; SAMSHR1132_07860 [dltC]; SAMSHR1132_07870 [dltD]; SAMSHR1132_12030 [mprF]; SAMSHR1132_06070 [vraF]; SAMSHR1132_06080 [vraG]
SAMSHR1132_07870 [dltD] --- SAMSHR1132_07850 [dltB]
SAMSHR1132_24610 [aur] -| LL-37
SAMSHR1132_06080 [vraG] --- SAMSHR1132_06070 [vraF]
SAMSHR1132_07860 [dltC] --- D-Alanine

## Genes
SAMSHR1132_14680: putative N-acetylmuramoyl-L-alanine amidase [K01448; EC 3.5.1.28]
SAMSHR1132_15780: putative protease [K04771; EC 3.4.21.107]
SAMSHR1132_06060: Response regulator protein graS [K19077; EC 2.7.13.3]
SAMSHR1132_06050: response regulator protein GraR [K19078]
SAMSHR1132_07840: D-alanine-D-alanyl carrier protein ligase [K03367; EC 6.1.1.13]
SAMSHR1132_07850: putative activated D-alanine transport protein [K03739]
SAMSHR1132_07860: D-alanyl carrier protein [K14188; EC 6.1.1.13]
SAMSHR1132_07870: putative lipoteichoic acid biosynthesis protein [K03740]
SAMSHR1132_12030: Probable lysylphosphatidylglycerol synthetase [K14205; EC 2.3.2.3]
SAMSHR1132_06070: putative ABC transporter protein [K19079]
SAMSHR1132_06080: putative ABC transporter permease [K19080]
SAMSHR1132_17870: staphylokinase precursor [K14198]
SAMSHR1132_24610: zinc metalloproteinase aureolysin precursor [K01401; EC 3.4.24.29]

## Modules complete in this genome
Cationic antimicrobial peptide (CAMP) resistance, dltABCD operon (M00725)
Cationic antimicrobial peptide (CAMP) resistance, lysyl-phosphatidylglycerol (L-PG) synthase MprF (M00726)
Cationic antimicrobial peptide (CAMP) resistance, VraFG transporter (M00730)
